Gut microbiome atlas model msp_0160: Fatty Acid Degradation
Organism: [Faecalitalea] sp. UBA637 (metagenomic species pangenome msp_0160)
5 reactions.
The model file names no subsystems; reactions are grouped by the subsystem or pathway that their identifiers have in BiGG, VMH, KEGG or MetaCyc, so a group may be only a fragment of its pathway.

1. Acetyl-CoA:acetyl-CoA C-acetyltransferase, EC 2.3.1.16, 2.3.1.9
   CoA + Acetoacetyl-CoA => 2 Acetyl-CoA  (cytosol)

2. (S)-3-Hydroxybutanoyl-CoA hydro-lyase, EC 4.2.1.17
   (S)-3-Hydroxybutyryl-CoA <=> H2O + Crotonyl-CoA  (cytosol)

3. Butanoyl-CoA:oxygen 2-oxidoreductase, EC 1.3.3.6, 1.3.99.2, 1.3.99.3, 1.3.99.-
   Crotonyl-CoA + FADH2 => FAD + Butyryl-CoA  (cytosol)

4. Hexanoyl-CoA:(acceptor) 2,3-oxidoreductase, EC 1.3.3.6, 1.3.99.2, 1.3.99.3, 1.3.99.13, 1.3.99.-
   FADH2 + (2E)-Hexenoyl-CoA => FAD + Hexanoyl-CoA  (cytosol)

5. primary_alcohol:NAD+ oxidoreductase, EC 1.1.1.1, 1.1.1.71
   NADH + H+ + RCHO => NAD + 1-Alcohol  (cytosol)